A KEGG organism pathway
Organism: Mirounga leonina (Southern elephant seal) (Eukaryotes > Animals > Mammals > Carnivora)
Derived from the reference map by orthology, which does not show that the pathway is active here.

## Genes
IDE (118023736): insulin-degrading enzyme isoform X1 [K01408; EC 3.4.24.56]
TNFRSF14 (118020085): tumor necrosis factor receptor superfamily member 14 isoform X1 [K05152]
NECTIN1 (118013318): nectin-1 [K06081]
ITGA5 (118008757): integrin alpha-5 isoform X1 [K06484]
ITGB3 (118027184): integrin beta-3 [K06493]
NECTIN2 (117998116): nectin-2 isoform X1 [K06531]
118001837: cation-independent mannose-6-phosphate receptor [K06564]
118001960: cation-independent mannose-6-phosphate receptor [K06564]
117999398: paired immunoglobulin-like type 2 receptor [K15411]
PILRA (117999409): paired immunoglobulin-like type 2 receptor [K15411]

The pathway described above: Virion - Herpesvirus - Mirounga leonina (Southern elephant seal)
KEGG pathway mlx03266
Class: Genetic Information Processing > Information processing in viruses
